MapMan bin: Multi-process regulation > circadian clock system > evening element regulation > Evening Complex (EC) > component ELF3
Species: Carica papaya
Database: MapMan bin assignment (PLAZA 5.0)
Identifier: 27.1.6.3.2
Parent bin: Multi-process regulation > circadian clock system > evening element regulation > Evening Complex (EC)

Genes assigned to this bin (1):
- Cpa.g.sc78.11
